Cationic antimicrobial peptide (CAMP) resistance - Faecalibacter bovis
KEGG pathway fbo01503
Organism: Faecalibacter bovis (Prokaryotes > Bacteria > Bacteroidota > Faecalibacter)
Genes are placed on KEGG's reference pathway by orthology. The organism may not use every step.
Class: Human Diseases > Drug resistance: antimicrobial

[Interactions and regulation (reference wiring, genes placed by orthology)]
* J9309_12410 [acrA] binds J9309_03470 [tolC].
* lpxA activates KDO2-lipid A.

[Genes]
* J9309_01660: N-acetylmuramoyl-L-alanine amidase [K01448; EC 3.5.1.28]
* J9309_10100: N-acetylmuramoyl-L-alanine amidase [K01448; EC 3.5.1.28]
* J9309_10105: N-acetylmuramoyl-L-alanine amidase [K01448; EC 3.5.1.28]
* J9309_12730: peptidylprolyl isomerase [K03767; EC 5.2.1.8]
* J9309_12410: efflux RND transporter periplasmic adaptor subunit [K03585]
* J9309_03470: TolC family protein [K12340]
* lpxA (J9309_12810): acyl-ACP--UDP-N-acetylglucosamine O-acyltransferase [K00677; EC 2.3.1.129]
